Pathway: Biotin metabolism - Clostridium fermenticellae
KEGG pathway cfer00780
Organism: Clostridium fermenticellae (Prokaryotes > Bacteria > Clostridia > Clostridium)
Derived from the reference map by orthology, which does not show that the pathway is active here.
Class: Metabolism > Metabolism of cofactors and vitamins

Pimeloyl-ACP biosynthesis, BioC-BioH pathway, malonyl-ACP => pimeloyl-ACP (module M00572, partly present)
(1) Malonyl-[acyl-carrier protein] => Malonyl-[acp] methyl ester. Reaction R09543. No gene is listed for this step.
(2) Malonyl-[acp] methyl ester => 3-Ketoglutaryl-[acp] methyl ester. Malonyl-[acp] methyl ester + Malonyl-[acyl-carrier protein] <=> 3-Ketoglutaryl-[acp] methyl ester + CO2 + Acyl-carrier protein (R10115, EC 2.3.1.179). Catalysed by 3-oxoacyl-[acyl-carrier-protein] synthase II: fabF (D4Z93_12755).
(3) 3-Ketoglutaryl-[acp] methyl ester => 3-Hydroxyglutaryl-[acp] methyl ester. 3-Ketoglutaryl-[acp] methyl ester + NADPH + H+ <=> 3-Hydroxyglutaryl-[acp] methyl ester + NADP+ (R10116, EC 1.1.1.100). Catalysed by 3-oxoacyl-[acyl-carrier protein] reductase: fabG (D4Z93_12760), D4Z93_04930.
(4) 3-Hydroxyglutaryl-[acp] methyl ester => Enoylglutaryl-[acp] methyl ester. 3-Hydroxyglutaryl-[acp] methyl ester <=> Enoylglutaryl-[acp] methyl ester + H2O (R10117, EC 4.2.1.59). Catalysed by 3-hydroxyacyl-[acyl-carrier-protein] dehydratase: fabZ (D4Z93_12745).
(5) Enoylglutaryl-[acp] methyl ester => Glutaryl-[acp] methyl ester. Reaction R10118. No gene is listed for this step.
(6) Glutaryl-[acp] methyl ester => 3-Ketopimeloyl-[acp] methyl ester. Glutaryl-[acp] methyl ester + Malonyl-[acyl-carrier protein] <=> 3-Ketopimeloyl-[acp] methyl ester + CO2 + Acyl-carrier protein (R10119, EC 2.3.1.179). Catalysed by 3-oxoacyl-[acyl-carrier-protein] synthase II: fabF.
(7) 3-Ketopimeloyl-[acp] methyl ester => 3-Hydroxypimeloyl-[acp] methyl ester. 3-Ketopimeloyl-[acp] methyl ester + NADPH + H+ <=> 3-Hydroxypimeloyl-[acp] methyl ester + NADP+ (R10120, EC 1.1.1.100). Catalysed by 3-oxoacyl-[acyl-carrier protein] reductase: fabG, D4Z93_04930.
(8) 3-Hydroxypimeloyl-[acp] methyl ester => Enoylpimeloyl-[acp] methyl ester. 3-Hydroxypimeloyl-[acp] methyl ester <=> Enoylpimeloyl-[acp] methyl ester + H2O (R10121, EC 4.2.1.59). Catalysed by 3-hydroxyacyl-[acyl-carrier-protein] dehydratase: fabZ.
(9) Enoylpimeloyl-[acp] methyl ester => Pimeloyl-[acyl-carrier protein] methyl ester. Reaction R10122. No gene is listed for this step.
(10) Pimeloyl-[acyl-carrier protein] methyl ester => Pimeloyl-[acyl-carrier protein]. Reaction R09725. No gene is listed for this step.

Further reactions
  Dethiobiotin => Biotin. Dethiobiotin + Sulfur donor + 2 S-Adenosyl-L-methionine + 2 e- + 2 H+ <=> Biotin + 2 L-Methionine + 2 5'-Deoxyadenosine (R01078, EC 2.8.1.6). Catalysed by biotin synthase: bioB (D4Z93_08190), hydE (D4Z93_10060).
  Biotin => Biotinyl-5'-AMP. ATP + Biotin <=> Diphosphate + Biotinyl-5'-AMP (R01074, EC 6.3.4.15). Catalysed by BirA family transcriptional regulator, biotin operon repressor / biotin---[acetyl-CoA-carboxylase] ligase: D4Z93_08220.
  Biotinyl-5'-AMP => Holo-[carboxylase]. Biotinyl-5'-AMP + Apo-[carboxylase] <=> AMP + Holo-[carboxylase] (R05145, EC 6.3.4.15). Catalysed by BirA family transcriptional regulator, biotin operon repressor / biotin---[acetyl-CoA-carboxylase] ligase: D4Z93_08220.
